One subsystem of EMBL GEMs Saccharopolyspora rectivirgula DSM 43747, a genome-scale metabolic model of Saccharopolyspora rectivirgula DSM 43747: 3 reactions and 5 genes.
The model file names no subsystems; reactions are grouped by the subsystem or pathway that their identifiers have in BiGG, VMH, KEGG or MetaCyc, so a group may be only a fragment of its pathway.

reaction | equation | compartment | EC | gene rule | PMID
Glutamate Decarboxylase | L-Glutamate + H+ -> 4-Aminobutanoate + CO2 | cytosol | 4.1.1.15 | WP_029719326.1 | -
Glutamate dehydrogenase  NAD | L-Glutamate + H2O + NAD+ -> 2-Oxoglutarate + H+ + NADH + Ammonium | cytosol | 1.4.1.4 | WP_029719935.1 or WP_029720170.1 or WP_029720175.1 | -
Glutamate dehydrogenase (NADP) | L-Glutamate + H2O + NADP+ <-> 2-Oxoglutarate + H+ + NADPH + Ammonium | cytosol | 1.4.1.4 | WP_029720650.1 | -

Genes: WP_029719326.1, WP_029719935.1, WP_029720170.1, WP_029720175.1, WP_029720650.1

Subsystem: Glutamate metabolism